Organism: Allium sativum
Source: MapMan bin assignment (PLAZA 5.0)

Genes assigned to this bin (3):
- Asa7G05283
- Asa6G02091
- Asa6G00840

MapMan bin: Cell wall organisation > cellulose > cellulose modification > class-B endo-1,4-beta-glucanase
Identifier: 21.1.3.1
Parent bin: Cell wall organisation > cellulose > cellulose modification
